Biotin biosynthesis in Gimesia benthica

Class: Cofactor biosynthesis. Proteins placed by automatic annotation (unreviewed entries).

Sub-pathway: 7,8-diaminononanoate from 8-amino-7-oxononanoate (SAM route)
Step 1 of 1: adenosylmethionine--8-amino-7-oxononanoate transaminase (EC 2.6.1.62). Genes: bioA (F1728_28300, A0A6I6ANU3)
  (8S)-8-amino-7-oxononanoate + S-adenosyl-L-methionine = S-adenosyl-4-methylsulfanyl-2-oxobutanoate + (7R,8S)-7,8-diammoniononanoate [RHEA:16861]

Sub-pathway: biotin from 7,8-diaminononanoate
Step 1 of 2: dethiobiotin synthase (EC 6.3.3.3). Genes: bioD (F1728_16745, A0A6I6AD19)
  (7R,8S)-7,8-diammoniononanoate + CO2 + ATP = (4R,5S)-dethiobiotin + ADP + phosphate + 3 H(+) [RHEA:15805]
  (7R,8S)-8-amino-7-(carboxyamino)nonanoate + ATP = (4R,5S)-dethiobiotin + ADP + phosphate + H(+) [RHEA:63684]
Step 2 of 2: biotin synthase (EC 2.8.1.6). Genes: bioB (F1728_02350, A0A6I6A9D4)
  (4R,5S)-dethiobiotin + (sulfur carrier)-SH + 2 reduced [2Fe-2S]-[ferredoxin] + 2 S-adenosyl-L-methionine = (sulfur carrier)-H + biotin + 2 5'-deoxyadenosine + 2 L-methionine + 2 oxidized [2Fe-2S]-[ferredoxin] [RHEA:22060]

Not placed at a step:
Member: 8-amino-7-oxononanoate synthase (EC 2.3.1.47). Genes: bioF (F1728_02440, A0A6I6A5I2)
  6-carboxyhexanoyl-[ACP] + L-alanine + H(+) = (8S)-8-amino-7-oxononanoate + holo-[ACP] + CO2 [RHEA:42288]
